D-glucarate degradation in Acidovorax temperans

Class: Carbohydrate acid metabolism. Proteins placed by automatic annotation (unreviewed entries).

Sub-pathway: 2,5-dioxopentanoate from D-glucarate
Step 2 of 2: 5-dehydro-4-deoxyglucarate dehydratase (EC 4.2.1.41). Genes: RP29_17470 (A0A0D7K5N2)
  5-dehydro-4-deoxy-D-glucarate + H(+) = 2,5-dioxopentanoate + CO2 + H2O [RHEA:24608]
